Organism: Secale cereale
Source: MapMan bin assignment (PLAZA 5.0)

Genes assigned to this bin (1):
- GWHGASIY040483

MapMan bin: RNA processing > organelle machinery > RNA modification > C-to-U RNA editing > PPR-type RNA editing factor activities > RNA editing factor (MEF7)
Identifier: 16.11.3.3.4.5
Parent bin: RNA processing > organelle machinery > RNA modification > C-to-U RNA editing > PPR-type RNA editing factor activities
